A KEGG organism pathway
Organism: Vreelandella aquamarina Althf1 (Prokaryotes > Bacteria > other Gammaproteobacteria > Vreelandella)
Projected from a reference pathway through KEGG orthologs, so not all of it need apply to this organism.

Reaction sequence 1
1. D-Glucose 1-phosphate => dTDP-glucose. dTTP + D-Glucose 1-phosphate <=> Diphosphate + dTDP-glucose (R02328, EC 2.7.7.24). Catalysed by glucose-1-phosphate thymidylyltransferase: rffH (HAALTHF_28130n).
2. dTDP-glucose => dTDP-4-oxo-6-deoxy-D-glucose. dTDP-glucose <=> dTDP-4-oxo-6-deoxy-D-glucose + H2O (R06513, EC 4.2.1.46). Catalysed by dTDP-glucose 4,6-dehydratase: HAALTHF_28060n, HAALTHF_28070n.
3. dTDP-4-oxo-6-deoxy-D-glucose <=> dTDP-4-dehydro-beta-L-rhamnose (R06514, EC 5.1.3.13). Catalysed by dTDP-4-dehydrorhamnose 3,5-epimerase: HAALTHF_28140n.
4. dTDP-4-dehydro-beta-L-rhamnose => dTDP-L-rhamnose. dTDP-L-rhamnose + NADP+ <=> dTDP-4-dehydro-beta-L-rhamnose + NADPH + H+ (R02777, EC 1.1.1.133). Catalysed by dTDP-4-dehydrorhamnose reductase: HAALTHF_28110n, HAALTHF_28120n.

Further reactions
UDP-glucose => UDP-glucuronate. UDP-glucose + H2O + 2 NAD+ <=> UDP-glucuronate + 2 NADH + 2 H+ (R00286, EC 1.1.1.22). Catalysed by UDPglucose 6-dehydrogenase: HAALTHF_17050n, HAALTHF_38020n, HAALTHF_38030n.
CDP-4-dehydro-6-deoxy-D-glucose => CDP-4-dehydro-3,6-dideoxy-D-glucose. CDP-4-dehydro-3,6-dideoxy-D-glucose + NAD+ + H2O <=> CDP-4-dehydro-6-deoxy-D-glucose + NADH + H+ (R03391, EC 1.17.1.1). Catalysed by CDP-4-dehydro-6-deoxyglucose reductase, E3: fre (HAALTHF_01140n).
CDP-4-dehydro-6-deoxy-D-glucose => CDP-4-dehydro-3,6-dideoxy-D-glucose. CDP-4-dehydro-3,6-dideoxy-D-glucose + NADP+ + H2O <=> CDP-4-dehydro-6-deoxy-D-glucose + NADPH + H+ (R03392, EC 1.17.1.1). Catalysed by CDP-4-dehydro-6-deoxyglucose reductase, E3: fre.
D-Mannose 1-phosphate <=> GDP-mannose. GTP + D-Mannose 1-phosphate <=> Diphosphate + GDP-mannose (R00885, EC 2.7.7.13). Catalysed by mannose-1-phosphate guanylyltransferase / mannose-6-phosphate isomerase: HAALTHF_48950n.
D-Glucose 1-phosphate <=> UDP-glucose. UTP + D-Glucose 1-phosphate <=> Diphosphate + UDP-glucose (R00289, EC 2.7.7.9). Catalysed by UTP--glucose-1-phosphate uridylyltransferase: HAALTHF_29710n.
N-Acetyl-alpha-D-glucosamine 1-phosphate => UDP-N-acetyl-alpha-D-glucosamine. UTP + N-Acetyl-alpha-D-glucosamine 1-phosphate <=> Diphosphate + UDP-N-acetyl-alpha-D-glucosamine (R00416, EC 2.7.7.23). Catalysed by bifunctional UDP-N-acetylglucosamine pyrophosphorylase / glucosamine-1-phosphate N-acetyltransferase: HAALTHF_09880n.

Other genes on the map
HAALTHF_28050n: hypothetical protein [K01784; EC 5.1.3.2]

This pathway is O-Antigen nucleotide sugar biosynthesis - Vreelandella aquamarina Althf1.
KEGG pathway haxi00541
Class: Metabolism > Glycan biosynthesis and metabolism

Modules complete in this genome
CMP-KDO biosynthesis, ribulose-5P => CMP-KDO (M00063)
dTDP-L-Rha biosynthesis, Glc-1P => dTDP-L-Rha (M00793)
